A KEGG organism pathway
Organism: Candidatus Kaistella beijingensis (Prokaryotes > Bacteria > Bacteroidota > Kaistella)
Derived from the reference map by orthology, which does not show that the pathway is active here.

Reaction sequence 1 (genes listed for only part of it)
Step 1: Chorismate <=> Isochorismate (R01717, EC 5.4.4.2). Catalysed by isochorismate synthase: J4771_12220.
Step 2: Isochorismate => 2-Succinyl-5-enolpyruvyl-6-hydroxy-3-cyclohexene-1-carboxylate. Isochorismate + 2-Oxoglutarate <=> 2-Succinyl-5-enolpyruvyl-6-hydroxy-3-cyclohexene-1-carboxylate + CO2 (R08165, EC 2.2.1.9). Catalysed by 2-succinyl-5-enolpyruvyl-6-hydroxy-3-cyclohexene-1-carboxylate synthase: menD (J4771_09650).
Step 3: 2-Succinyl-5-enolpyruvyl-6-hydroxy-3-cyclohexene-1-carboxylate => (1R,6R)-6-Hydroxy-2-succinylcyclohexa-2,4-diene-1-carboxylate. Reaction R08166. No gene is listed for this step.
Step 4: (1R,6R)-6-Hydroxy-2-succinylcyclohexa-2,4-diene-1-carboxylate => 2-Succinylbenzoate. 2-Succinylbenzoate + H2O <=> (1R,6R)-6-Hydroxy-2-succinylcyclohexa-2,4-diene-1-carboxylate (R04031, EC 4.2.1.113). Catalysed by o-succinylbenzoate synthase: J4771_06195.
Step 5: 2-Succinylbenzoate => 2-Succinylbenzoyl-CoA. ATP + 2-Succinylbenzoate + CoA <=> AMP + Diphosphate + 2-Succinylbenzoyl-CoA (R04030, EC 6.2.1.26). Catalysed by o-succinylbenzoate---CoA ligase: J4771_10875.
Step 6: 2-Succinylbenzoyl-CoA <=> 1,4-Dihydroxy-2-naphthoyl-CoA. 2-Succinylbenzoyl-CoA <=> 1,4-Dihydroxy-2-naphthoyl-CoA + H2O (R07263, EC 4.1.3.36). Catalysed by naphthoate synthase: J4771_00345.
Step 7: 1,4-Dihydroxy-2-naphthoyl-CoA => 1,4-Dihydroxy-2-naphthoate. 1,4-Dihydroxy-2-naphthoyl-CoA + H2O <=> 1,4-Dihydroxy-2-naphthoate + CoA (R07262, EC 3.1.2.28). Catalysed by 1,4-dihydroxy-2-naphthoyl-CoA hydrolase: J4771_12225.
Step 8: 1,4-Dihydroxy-2-naphthoate + all-trans-Polyprenyl diphosphate => Demethylmenaquinol. all-trans-Polyprenyl diphosphate + 1,4-Dihydroxy-2-naphthoate <=> Demethylmenaquinol + Diphosphate + CO2 (R10757, EC 2.5.1.74). Catalysed by 1,4-dihydroxy-2-naphthoate polyprenyltransferase: menA (J4771_00350).
Step 9: Demethylmenaquinol => Menaquinol. Demethylmenaquinol + S-Adenosyl-L-methionine <=> Menaquinol + S-Adenosyl-L-homocysteine (R09736, EC 2.1.1.163). Catalysed by demethylmenaquinone methyltransferase / 2-methoxy-6-polyprenyl-1,4-benzoquinol methylase: ubiE (J4771_13030).

Further reactions
  2-Methoxy-6-all-trans-polyprenyl-1,4-benzoquinol => 5-Methoxy-2-methyl-3-(all-trans-polyprenyl)benzene-1,4-diol. S-Adenosyl-L-methionine + 2-Methoxy-6-all-trans-polyprenyl-1,4-benzoquinol <=> S-Adenosyl-L-homocysteine + 5-Methoxy-2-methyl-3-(all-trans-polyprenyl)benzene-1,4-diol (R09737, EC 2.1.1.201). Catalysed by demethylmenaquinone methyltransferase / 2-methoxy-6-polyprenyl-1,4-benzoquinol methylase: ubiE.
  Phylloquinone => Phylloquinol. Phylloquinone + NADH + H+ <=> Phylloquinol + NAD+ (R03816, EC 1.6.5.2). Catalysed by NAD(P)H dehydrogenase (quinone): J4771_01295.
  Menaquinone => Menaquinol. Menaquinone + H+ + NADH <=> Menaquinol + NAD+ (R02964, EC 1.6.5.2). Catalysed by NAD(P)H dehydrogenase (quinone): J4771_01295.
  3-(4-Hydroxyphenyl)pyruvate => Homogentisate. 3-(4-Hydroxyphenyl)pyruvate + Oxygen <=> Homogentisate + CO2 (R02521, EC 1.13.11.27). Catalysed by 4-hydroxyphenylpyruvate dioxygenase: hppD (J4771_12025).
  2-Polyprenyl-6-methoxy-1,4-benzoquinone + S-Adenosyl-L-methionine <=> 2-Polyprenyl-3-methyl-6-methoxy-1,4-benzoquinone + S-Adenosyl-L-homocysteine (R08774). Catalysed by demethylmenaquinone methyltransferase / 2-methoxy-6-polyprenyl-1,4-benzoquinol methylase: ubiE.

This pathway is Ubiquinone and other terpenoid-quinone biosynthesis - Candidatus Kaistella beijingensis.
KEGG pathway kbe00130
Class: Metabolism > Metabolism of cofactors and vitamins
